MapMan bin: Protein translocation > nucleus > nucleocytoplasmic transport > nuclear pore complex (NPC) > central subcomplex > nucleoporin (NUP54)
Species: Hordeum vulgare
Database: MapMan bin assignment (PLAZA 5.0)
Identifier: 23.5.1.1.6.4
Parent bin: Protein translocation > nucleus > nucleocytoplasmic transport > nuclear pore complex (NPC) > central subcomplex

Genes assigned to this bin (1):
- Horvu_MOREX_2H01G337000
